Organism: Aegilops tauschii
Source: MapMan bin assignment (PLAZA 5.0)

Acyl carrier protein (2):
AET1Gv20583000, AET4Gv20374700

Phosphopantetheinyl transferase (1):
AET7Gv20463400

Malonyl-CoA synthetase (1):
AET3Gv20702200

Malonyl-CoA:ACP transacylase (1):
AET4Gv20498500

Ketoacyl-ACP (1):
AET6Gv20415200

Hydroxyacyl-ACP dehydratase (3):
AET1Gv20824500, AET1Gv20889800, AET2Gv20118200

Enoyl-ACP reductase (1):
AET5Gv20398900

MapMan bin: Lipid metabolism > fatty acid biosynthesis > mitochondrial fatty acid synthase (mtFAS) system
Identifier: 5.1.5
Parent bin: Lipid metabolism > fatty acid biosynthesis
Child terms with annotated genes: Lipid metabolism > fatty acid biosynthesis > mitochondrial fatty acid synthase (mtFAS) system > acyl carrier protein (mtACP) (2); Lipid metabolism > fatty acid biosynthesis > mitochondrial fatty acid synthase (mtFAS) system > phosphopantetheinyl transferase (mtPPT) (1); Lipid metabolism > fatty acid biosynthesis > mitochondrial fatty acid synthase (mtFAS) system > malonyl-CoA synthetase (mtMCS) (1); Lipid metabolism > fatty acid biosynthesis > mitochondrial fatty acid synthase (mtFAS) system > malonyl-CoA:ACP transacylase (MCAT) (1); Lipid metabolism > fatty acid biosynthesis > mitochondrial fatty acid synthase (mtFAS) system > ketoacyl-ACP synthase (mtKAS) (1); Lipid metabolism > fatty acid biosynthesis > mitochondrial fatty acid synthase (mtFAS) system > hydroxyacyl-ACP dehydratase (mtHD) (3); Lipid metabolism > fatty acid biosynthesis > mitochondrial fatty acid synthase (mtFAS) system > enoyl-ACP reductase (mtER) (1)
